One subsystem of EMBL GEMs Bibersteinia trehalosi USDA ARS USMARC 192, a genome-scale metabolic model of Bibersteinia trehalosi USDA ARS USMARC 192: 4 reactions and 2 genes.
The model file names no subsystems; reactions are grouped by the subsystem or pathway that their identifiers have in BiGG, VMH, KEGG or MetaCyc, so a group may be only a fragment of its pathway.

1. NMN synthetase, EC 2.4.2.12
   H+ + Nicotinamide + 5-Phospho-alpha-D-ribose 1-diphosphate => NMN + Diphosphate  (cytosol)
   Genes: WP_015432499.1

2. Nicotinamide ribonucleotide phosphohydrolase, EC 3.1.3.5
   H2O + NMN => Phosphate + N Ribosylnicotinamide C11H15N2O5  (cytosol)
   Genes: WP_015432026.1

3. Nucleotide phosphatase, EC 2.4.2.1
   H+ + Nicotinate + Alpha-D-Ribose 1-phosphate => Phosphate + Nicotinate D-ribonucleoside  (cytosol)

4. Nicotinate D-ribonucleotide synthase (ATP), EC 2.7.1.173
   ATP + Nicotinate D-ribonucleoside => ADP + H+ + Nicotinate D-ribonucleotide  (cytosol)
   Genes: WP_015432026.1

Subsystem: NAD Metabolism